# Pinene, camphor and geraniol degradation - Flagellimonas oceani
KEGG pathway mut00907
Organism: Flagellimonas oceani (Prokaryotes > Bacteria > Bacteroidota > Flagellimonas)
The steps and any description are KEGG's general ones. This genome's genes are matched to them by orthology.
Class: Metabolism > Metabolism of terpenoids and polyketides

## Reactions
* 3-Hydroxy-3-(4-methylpent-3-en-1-yl)glutaryl-CoA => 7-Methyl-3-oxo-6-octenoyl-CoA. 3-Hydroxy-3-(4-methylpent-3-en-1-yl)glutaryl-CoA <=> 7-Methyl-3-oxo-6-octenoyl-CoA + Acetate (R08090, EC 4.1.3.4). Catalysed by hydroxymethylglutaryl-CoA lyase: GVT53_11480.
* 7-Methyl-3-oxo-6-octenoyl-CoA => 5-Methylhex-4-enoyl-CoA. 7-Methyl-3-oxo-6-octenoyl-CoA + CoA <=> 5-Methylhex-4-enoyl-CoA + Acetyl-CoA (R08091, EC 2.3.1.16). Catalysed by acetyl-CoA acyltransferase: GVT53_09430.
* 5-Methyl-3-oxo-4-hexenoyl-CoA => 3-Methylcrotonyl-CoA. 5-Methyl-3-oxo-4-hexenoyl-CoA + CoA <=> 3-Methylcrotonyl-CoA + Acetyl-CoA (R08095, EC 2.3.1.16). Catalysed by acetyl-CoA acyltransferase: GVT53_09430.
